A KEGG organism pathway
Organism: Acinetobacter baylyi (Prokaryotes > Bacteria > other Gammaproteobacteria > Acinetobacter)
The steps and any description are KEGG's general ones. This genome's genes are matched to them by orthology.

## Reactions
- UDP-N-acetyl-alpha-D-glucosamine => UDP-N-acetyl-3-(1-carboxyvinyl)-D-glucosamine. Phosphoenolpyruvate + UDP-N-acetyl-alpha-D-glucosamine <=> UDP-N-acetyl-3-(1-carboxyvinyl)-D-glucosamine + Orthophosphate (R00660, EC 2.5.1.7). Catalysed by UDP-N-acetylglucosamine 1-carboxyvinyltransferase: murA (ACIAD0660).
- UDP-N-acetyl-3-(1-carboxyvinyl)-D-glucosamine => UDP-N-acetylmuramate. UDP-N-acetylmuramate + NAD+ <=> UDP-N-acetyl-3-(1-carboxyvinyl)-D-glucosamine + NADH + H+ (R03191, EC 1.3.1.98). Catalysed by UDP-N-acetylmuramate dehydrogenase: murB (ACIAD1945).
- UDP-N-acetylmuramate => UDP-N-acetylmuramoyl-L-alanine. ATP + UDP-N-acetylmuramate + L-Alanine <=> ADP + Orthophosphate + UDP-N-acetylmuramoyl-L-alanine (R03193, EC 6.3.2.8). Catalysed by UDP-N-acetylmuramate--alanine ligase: murC (ACIAD3516).
- UDP-N-acetylmuramoyl-L-alanine => UDP-N-acetylmuramoyl-L-alanyl-D-glutamate. ATP + UDP-N-acetylmuramoyl-L-alanine + D-Glutamate <=> ADP + Orthophosphate + UDP-N-acetylmuramoyl-L-alanyl-D-glutamate (R02783, EC 6.3.2.9). Catalysed by UDP-N-acetylmuramoylalanine--D-glutamate ligase: murD (ACIAD0270).
- UDP-N-acetylmuramoyl-L-alanyl-gamma-D-glutamyl-L-lysine + D-Alanyl-D-alanine => UDPMurNAc(oyl-L-Ala-D-gamma-Glu-L-Lys-D-Ala-D-Ala). ATP + UDP-N-acetylmuramoyl-L-alanyl-gamma-D-glutamyl-L-lysine + D-Alanyl-D-alanine <=> ADP + Orthophosphate + UDPMurNAc(oyl-L-Ala-D-gamma-Glu-L-Lys-D-Ala-D-Ala) (R04573, EC 6.3.2.10). Catalysed by UDP-N-acetylmuramoyl-tripeptide--D-alanyl-D-alanine ligase: murF (ACIAD3364).
- UDPMurNAc(oyl-L-Ala-D-gamma-Glu-L-Lys-D-Ala-D-Ala) + di-trans,poly-cis-Undecaprenyl phosphate => MurAc(oyl-L-Ala-D-gamma-Glu-L-Lys-D-Ala-D-Ala)-diphospho-undecaprenol. UDPMurNAc(oyl-L-Ala-D-gamma-Glu-L-Lys-D-Ala-D-Ala) + di-trans,poly-cis-Undecaprenyl phosphate <=> UMP + MurAc(oyl-L-Ala-D-gamma-Glu-L-Lys-D-Ala-D-Ala)-diphospho-undecaprenol (R05629, EC 2.7.8.13). Catalysed by phospho-N-acetylmuramoyl-pentapeptide-transferase: mraY (ACIAD3363).
- MurAc(oyl-L-Ala-D-gamma-Glu-L-Lys-D-Ala-D-Ala)-diphospho-undecaprenol => Undecaprenyl-diphospho-N-acetylmuramoyl-(N-acetylglucosamine)-L-alanyl-gamma-D-glutamyl-L-lysyl-D-alanyl-D-alanine. MurAc(oyl-L-Ala-D-gamma-Glu-L-Lys-D-Ala-D-Ala)-diphospho-undecaprenol + UDP-N-acetyl-alpha-D-glucosamine <=> Undecaprenyl-diphospho-N-acetylmuramoyl-(N-acetylglucosamine)-L-alanyl-gamma-D-glutamyl-L-lysyl-D-alanyl-D-alanine + UDP (R05662, EC 2.4.1.227). Catalysed by UDP-N-acetylglucosamine--N-acetylmuramyl-(pentapeptide) pyrophosphoryl-undecaprenol N-acetylglucosamine transferase: murG (ACIAD3517).
- UDP-N-acetylmuramoyl-L-alanyl-D-glutamate => UDP-N-acetylmuramoyl-L-alanyl-gamma-D-glutamyl-meso-2,6-diaminopimelate. ATP + UDP-N-acetylmuramoyl-L-alanyl-D-glutamate + meso-2,6-Diaminoheptanedioate <=> ADP + Orthophosphate + UDP-N-acetylmuramoyl-L-alanyl-gamma-D-glutamyl-meso-2,6-diaminopimelate (R02788, EC 6.3.2.13). Catalysed by UDP-N-acetylmuramoyl-L-alanyl-D-glutamate--2,6-diaminopimelate ligase: murE (ACIAD3365).
- UDP-N-acetylmuramoyl-L-alanyl-gamma-D-glutamyl-meso-2,6-diaminopimelate + D-Alanyl-D-alanine => UDP-N-acetylmuramoyl-L-alanyl-D-glutamyl-6-carboxy-L-lysyl-D-alanyl-D-alanine. ATP + UDP-N-acetylmuramoyl-L-alanyl-gamma-D-glutamyl-meso-2,6-diaminopimelate + D-Alanyl-D-alanine <=> ADP + Orthophosphate + UDP-N-acetylmuramoyl-L-alanyl-D-glutamyl-6-carboxy-L-lysyl-D-alanyl-D-alanine (R04617, EC 6.3.2.10). Catalysed by UDP-N-acetylmuramoyl-tripeptide--D-alanyl-D-alanine ligase: murF.
- UDP-N-acetylmuramoyl-L-alanyl-D-glutamyl-6-carboxy-L-lysyl-D-alanyl-D-alanine + di-trans,poly-cis-Undecaprenyl phosphate => Undecaprenyl-diphospho-N-acetylmuramoyl-L-alanyl-D-glutamyl-meso-2,6-diaminopimeloyl-D-alanyl-D-alanine. UDP-N-acetylmuramoyl-L-alanyl-D-glutamyl-6-carboxy-L-lysyl-D-alanyl-D-alanine + di-trans,poly-cis-Undecaprenyl phosphate <=> UMP + Undecaprenyl-diphospho-N-acetylmuramoyl-L-alanyl-D-glutamyl-meso-2,6-diaminopimeloyl-D-alanyl-D-alanine (R05630, EC 2.7.8.13). Catalysed by phospho-N-acetylmuramoyl-pentapeptide-transferase: mraY.
- Undecaprenyl-diphospho-N-acetylmuramoyl-L-alanyl-D-glutamyl-meso-2,6-diaminopimeloyl-D-alanyl-D-alanine => Undecaprenyl-diphospho-N-acetylmuramoyl-(N-acetylglucosamine)-L-alanyl-D-glutamyl-meso-2,6-diaminopimeloyl-D-alanyl-D-alanine. Undecaprenyl-diphospho-N-acetylmuramoyl-L-alanyl-D-glutamyl-meso-2,6-diaminopimeloyl-D-alanyl-D-alanine + UDP-N-acetyl-alpha-D-glucosamine <=> Undecaprenyl-diphospho-N-acetylmuramoyl-(N-acetylglucosamine)-L-alanyl-D-glutamyl-meso-2,6-diaminopimeloyl-D-alanyl-D-alanine + UDP (R05032, EC 2.4.1.227). Catalysed by UDP-N-acetylglucosamine--N-acetylmuramyl-(pentapeptide) pyrophosphoryl-undecaprenol N-acetylglucosamine transferase: murG.
- UDP-N-acetyl-3-(1-carboxyvinyl)-D-glucosamine => UDP-N-acetylmuramate. UDP-N-acetylmuramate + NADP+ <=> UDP-N-acetyl-3-(1-carboxyvinyl)-D-glucosamine + NADPH + H+ (R03192, EC 1.3.1.98). Catalysed by UDP-N-acetylmuramate dehydrogenase: murB.
- D-Alanine <=> D-Alanyl-D-alanine. ATP + 2 D-Alanine <=> ADP + Orthophosphate + D-Alanyl-D-alanine (R01150, EC 6.3.2.4). Catalysed by D-alanine-D-alanine ligase: ddlB (ACIAD3515).
- trans,trans-Farnesyl diphosphate => di-trans,poly-cis-Undecaprenyl diphosphate. trans,trans-Farnesyl diphosphate + 8 Isopentenyl diphosphate <=> di-trans,poly-cis-Undecaprenyl diphosphate + 8 Diphosphate (R06447, EC 2.5.1.31). Catalysed by undecaprenyl diphosphate synthase: ispU (ACIAD1374).
- di-trans,poly-cis-Undecaprenyl diphosphate => di-trans,poly-cis-Undecaprenyl phosphate. di-trans,poly-cis-Undecaprenyl diphosphate + H2O <=> di-trans,poly-cis-Undecaprenyl phosphate + Orthophosphate (R05627, EC 3.6.1.27). Catalysed by undecaprenyl-diphosphatase: uppP (ACIAD0678), ACIAD0914, uppP (ACIAD1642); undecaprenyl-diphosphatase: ACIAD0554.

## Other genes on the map
- ftsI (ACIAD3366): cell division protein FtsI (penicillin-binding protein 3) [K03587; EC 3.4.16.4]
- ftsW (ACIAD0271): peptidoglycan glycosyltransferase [K03588; EC 2.4.99.28]
- mtgA (ACIAD1061): peptidoglycan glycosyltransferase [K03814; EC 2.4.99.28]
- mrcB (ACIAD2234): penicillin-binding protein 1B [K05365; EC 2.4.99.28, 3.4.16.4]
- ACIAD3361: penicillin-binding protein 1A [K05366; EC 2.4.99.28, 3.4.16.4]
- pbpA (ACIAD1101): penicillin-binding protein 2 [K05515; EC 3.4.16.4]
- rodA (ACIAD2263): peptidoglycan glycosyltransferase [K05837; EC 2.4.99.28]
- ACIAD1184: serine-type D-Ala-D-Ala carboxypeptidase (penicillin-binding protein 5/6) [K07258; EC 3.4.16.4]
- dacC (ACIAD1225): serine-type D-Ala-D-Ala carboxypeptidase (penicillin-binding protein 5/6) [K07258; EC 3.4.16.4]

Name of this pathway: Peptidoglycan biosynthesis - Acinetobacter baylyi
KEGG pathway aci00550
Class: Metabolism > Glycan biosynthesis and metabolism
